A KEGG organism pathway
Organism: Immundisolibacter cernigliae (Prokaryotes > Bacteria > other Gammaproteobacteria > Immundisolibacter)
Projected from a reference pathway through KEGG orthologs, so not all of it need apply to this organism.

Reaction sequence 1
1) Acetyl-CoA + Oxaloacetate <=> Citrate. Citrate + CoA <=> Acetyl-CoA + H2O + Oxaloacetate (R00351, EC 2.3.3.1). Catalysed by citrate synthase: PG2T_01850, gltA (PG2T_15210).
2) Citrate <=> Isocitrate. Citrate <=> cis-Aconitate + H2O (R01325, EC 4.2.1.3). Catalysed by aconitate hydratase: PG2T_04450. Then: Isocitrate <=> cis-Aconitate + H2O (R01900, EC 4.2.1.3). Catalysed by aconitate hydratase: PG2T_04450. Alternatively: Citrate <=> Isocitrate (R01324, EC 4.2.1.3). Catalysed by aconitate hydratase: PG2T_04450.
3) Isocitrate => 2-Oxoglutarate. Isocitrate + NADP+ <=> Oxalosuccinate + NADPH + H+ (R01899, EC 1.1.1.42). Catalysed by isocitrate dehydrogenase: PG2T_05230. Then: Oxalosuccinate <=> 2-Oxoglutarate + CO2 (R00268, EC 1.1.1.42). Catalysed by isocitrate dehydrogenase: PG2T_05230. Alternatively: Isocitrate + NADP+ <=> 2-Oxoglutarate + CO2 + NADPH + H+ (R00267, EC 1.1.1.42). Catalysed by isocitrate dehydrogenase: PG2T_05230.
4) 2-Oxoglutarate + Enzyme N6-(lipoyl)lysine => [Dihydrolipoyllysine-residue succinyltransferase] S-succinyldihydrolipoyllysine. 2-Oxoglutarate + Thiamin diphosphate <=> 3-Carboxy-1-hydroxypropyl-ThPP + CO2 (R00621, EC 1.2.4.2). Catalysed by 2-oxoglutarate dehydrogenase E1 component: sucA (PG2T_12505). Then: 3-Carboxy-1-hydroxypropyl-ThPP + Enzyme N6-(lipoyl)lysine <=> [Dihydrolipoyllysine-residue succinyltransferase] S-succinyldihydrolipoyllysine + Thiamin diphosphate (R03316, EC 1.2.4.2). Catalysed by 2-oxoglutarate dehydrogenase E1 component: sucA. Alternatively: 2-Oxoglutarate + Enzyme N6-(lipoyl)lysine <=> [Dihydrolipoyllysine-residue succinyltransferase] S-succinyldihydrolipoyllysine + CO2 (R01700, EC 1.2.4.2). Catalysed by 2-oxoglutarate dehydrogenase E1 component: sucA.
5) [Dihydrolipoyllysine-residue succinyltransferase] S-succinyldihydrolipoyllysine <=> Succinyl-CoA + Enzyme N6-(dihydrolipoyl)lysine. Succinyl-CoA + Enzyme N6-(dihydrolipoyl)lysine <=> CoA + [Dihydrolipoyllysine-residue succinyltransferase] S-succinyldihydrolipoyllysine (R02570, EC 2.3.1.61). Catalysed by 2-oxoglutarate dehydrogenase E2 component (dihydrolipoamide succinyltransferase): PG2T_12510.
6) Enzyme N6-(dihydrolipoyl)lysine <=> Enzyme N6-(lipoyl)lysine. Enzyme N6-(dihydrolipoyl)lysine + NAD+ <=> Enzyme N6-(lipoyl)lysine + NADH + H+ (R07618, EC 1.8.1.4). Catalysed by dihydrolipoyl dehydrogenase: PG2T_11975, PG2T_12515.
  Alternative to steps 4-5: 2-Oxoglutarate <=> Succinyl-CoA. 2 Reduced ferredoxin + Succinyl-CoA + CO2 + 2 H+ <=> 2 Oxidized ferredoxin + 2-Oxoglutarate + CoA (R01197, EC 1.2.7.11, 1.2.7.3). Catalysed by 2-oxoglutarate/2-oxoacid ferredoxin oxidoreductase subunit alpha: PG2T_14330; 2-oxoglutarate/2-oxoacid ferredoxin oxidoreductase subunit beta: PG2T_14325.
7) Succinyl-CoA <=> Succinate. ATP + Succinate + CoA <=> ADP + Orthophosphate + Succinyl-CoA (R00405, EC 6.2.1.5). Catalysed by succinyl-CoA synthetase alpha subunit: PG2T_12525; succinyl-CoA synthetase beta subunit: sucC (PG2T_12520).
8) Succinate <=> Fumarate. Quinone + Succinate <=> Hydroquinone + Fumarate (R02164, EC 1.3.5.1). Catalysed by succinate dehydrogenase flavoprotein subunit: PG2T_09775; succinate dehydrogenase iron-sulfur subunit: PG2T_09780; succinate dehydrogenase cytochrome b subunit: PG2T_09765; succinate dehydrogenase membrane anchor subunit: PG2T_09770.
9) Fumarate <=> (S)-Malate. (S)-Malate <=> Fumarate + H2O (R01082, EC 4.2.1.2). Catalysed by fumarate hydratase, class II: fumC (PG2T_12915).
10) (S)-Malate <=> Oxaloacetate. (S)-Malate + NAD+ <=> Oxaloacetate + NADH + H+ (R00342, EC 1.1.1.37). Catalysed by malate dehydrogenase: PG2T_13255.

Reaction sequence 2
1) Pyruvate + Thiamin diphosphate => 2-(alpha-Hydroxyethyl)thiamine diphosphate. Pyruvate + Thiamin diphosphate <=> 2-(alpha-Hydroxyethyl)thiamine diphosphate + CO2 (R00014, EC 1.2.4.1). Catalysed by pyruvate dehydrogenase E1 component subunit alpha: PG2T_00510, PG2T_04880; pyruvate dehydrogenase E1 component subunit beta: PG2T_00515, PG2T_04875; pyruvate dehydrogenase E1 component: aceE (PG2T_11985).
2) 2-(alpha-Hydroxyethyl)thiamine diphosphate + Enzyme N6-(lipoyl)lysine <=> [Dihydrolipoyllysine-residue acetyltransferase] S-acetyldihydrolipoyllysine + Thiamin diphosphate (R03270, EC 1.2.4.1). Catalysed by pyruvate dehydrogenase E1 component subunit alpha: PG2T_00510, PG2T_04880; pyruvate dehydrogenase E1 component subunit beta: PG2T_00515, PG2T_04875; pyruvate dehydrogenase E1 component: aceE.
3) [Dihydrolipoyllysine-residue acetyltransferase] S-acetyldihydrolipoyllysine <=> Acetyl-CoA + Enzyme N6-(dihydrolipoyl)lysine. Acetyl-CoA + Enzyme N6-(dihydrolipoyl)lysine <=> CoA + [Dihydrolipoyllysine-residue acetyltransferase] S-acetyldihydrolipoyllysine (R02569, EC 2.3.1.12). Catalysed by pyruvate dehydrogenase E2 component (dihydrolipoyllysine-residue acetyltransferase): PG2T_00520, PG2T_03230, PG2T_04870, PG2T_11980.
  Alternative to steps 1-3: Pyruvate => Acetyl-CoA. Pyruvate + CoA + NAD+ <=> Acetyl-CoA + CO2 + NADH + H+ (R00209, EC 1.2.1.104). Catalysed by pyruvate dehydrogenase E1 component subunit alpha: PG2T_00510, PG2T_04880; pyruvate dehydrogenase E1 component subunit beta: PG2T_00515, PG2T_04875; pyruvate dehydrogenase E1 component: aceE; dihydrolipoyl dehydrogenase: PG2T_11975, PG2T_12515; pyruvate dehydrogenase E2 component (dihydrolipoyllysine-residue acetyltransferase): PG2T_00520, PG2T_03230, PG2T_04870, PG2T_11980. Alternatively: 2 Reduced ferredoxin + Acetyl-CoA + CO2 + 2 H+ <=> 2 Oxidized ferredoxin + Pyruvate + CoA (R01196, EC 1.2.7.1, 1.2.7.11). Catalysed by 2-oxoglutarate/2-oxoacid ferredoxin oxidoreductase subunit alpha: PG2T_14330; 2-oxoglutarate/2-oxoacid ferredoxin oxidoreductase subunit beta: PG2T_14325; pyruvate-ferredoxin/flavodoxin oxidoreductase: PG2T_06910. Alternatively: Pyruvate + CoA + Oxidized flavodoxin <=> Acetyl-CoA + CO2 + Reduced flavodoxin (R10866, EC 1.2.8.1). Catalysed by pyruvate-ferredoxin/flavodoxin oxidoreductase: PG2T_06910.
4) Enzyme N6-(dihydrolipoyl)lysine <=> Enzyme N6-(lipoyl)lysine. Reaction R07618 (PG2T_11975, PG2T_12515), as in step 6 of reaction sequence 1.

Further reactions
  Oxaloacetate => Phosphoenolpyruvate. GTP + Oxaloacetate <=> GDP + Phosphoenolpyruvate + CO2 (R00431, EC 4.1.1.32). Catalysed by phosphoenolpyruvate carboxykinase (GTP): PG2T_12485.
  Oxaloacetate => Phosphoenolpyruvate. ITP + Oxaloacetate <=> IDP + Phosphoenolpyruvate + CO2 (R00726, EC 4.1.1.32). Catalysed by phosphoenolpyruvate carboxykinase (GTP): PG2T_12485.
  Pyruvate => Oxaloacetate. ATP + Pyruvate + HCO3- <=> ADP + Orthophosphate + Oxaloacetate (R00344, EC 6.4.1.1). Catalysed by pyruvate carboxylase: PG2T_04565.

Name of this pathway: Citrate cycle (TCA cycle) - Immundisolibacter cernigliae
KEGG pathway gbi00020
Class: Metabolism > Carbohydrate metabolism

Modules complete in this genome
  Citrate cycle, first carbon oxidation, oxaloacetate => 2-oxoglutarate (M00010)
  Citrate cycle, second carbon oxidation, 2-oxoglutarate => oxaloacetate (M00011)
  Gluconeogenesis, oxaloacetate => fructose-6P (M00003)
  Citrate cycle (TCA cycle, Krebs cycle) (M00009)
  Pyruvate oxidation, pyruvate => acetyl-CoA (M00307)
